Organism: Nocardioides turkmenicus. Proteins placed by automatic annotation (unreviewed entries).

Sub-pathway: L-serine from 3-phospho-D-glycerate
Step 2 of 3: phosphoserine transaminase (EC 2.6.1.52). Genes: serC (G5C66_08595, A0A6M1QZF4)
  O-phospho-L-serine + 2-oxoglutarate = 3-phosphooxypyruvate + L-glutamate [RHEA:14329]
  4-(phosphooxy)-L-threonine + 2-oxoglutarate = (R)-3-hydroxy-2-oxo-4-phosphooxybutanoate + L-glutamate [RHEA:16573]
Step 3 of 3: phosphoserine phosphatase (EC 3.1.3.3). Genes: serB (G5C66_11015, A0A6M1QZM6)
  O-phospho-L-serine + H2O = L-serine + phosphate [RHEA:21208]
  O-phospho-D-serine + H2O = D-serine + phosphate [RHEA:24873]

Pathway: L-serine biosynthesis (amino-acid biosynthesis) in Nocardioides turkmenicus.
